# DNA damage response > nucleotide excision repair (NER) > global genome nucleotide excision repair (GG-NER) > multifunctional centrin (CEN1/2)

Organism: Triticum turgidum
Source: MapMan bin assignment (PLAZA 5.0)

Genes assigned to this bin (4):
TRITD2Av1G052890, TRITD2Bv1G064550, TRITD7Av1G262500, TRITD7Bv1G212610

Identifier: 14.6.1.1
Parent bin: DNA damage response > nucleotide excision repair (NER) > global genome nucleotide excision repair (GG-NER)
